Organism: Tropheryma whipplei str. Twist. Proteins placed by automatic annotation (unreviewed entries).

Other members. Genes: rmlD (TWT_029, Q83H33)

Pathway: dTDP-L-rhamnose biosynthesis (carbohydrate biosynthesis) in Tropheryma whipplei str. Twist.
